Triacylglycerol biosynthesis in Hibiscus syriacus

Class: Glycerolipid metabolism. Proteins placed by automatic annotation (unreviewed entries).

Member: diacylglycerol O-acyltransferase (EC 2.3.1.20). Genes: F3Y22_tig00111061pilonHSYRG00104 (A0A6A2Z5T7), F3Y22_tig00110483pilonHSYRG00379 (A0A6A3AEZ4), F3Y22_tig00011761pilonHSYRG00089 (A0A6A3C4C8)
  an acyl-CoA + a 1,2-diacyl-sn-glycerol = a triacyl-sn-glycerol + CoA [RHEA:10868]
Member: diacylglycerol O-acyltransferase (EC 2.3.1.20); long-chain-alcohol O-fatty-acyltransferase (EC 2.3.1.75). Genes: F3Y22_tig00116944pilonHSYRG00072 (A0A6A2WN31), F3Y22_tig00116951pilonHSYRG00300 (A0A6A2WY48), F3Y22_tig00116944pilonHSYRG00057 (A0A6A2XR66), F3Y22_tig00116951pilonHSYRG00295 (A0A6A2XW36), F3Y22_tig00113337pilonHSYRG00096 (A0A6A2XZQ7), F3Y22_tig00112411pilonHSYRG00208 (A0A6A2Y4P9), F3Y22_tig00111332pilonHSYRG00062 (A0A6A2YPL8), F3Y22_tig00110890pilonHSYRG01695 (A0A6A2ZKR8), F3Y22_tig00110777pilonHSYRG00349 (A0A6A2ZS14), F3Y22_tig00110597pilonHSYRG00499 (A0A6A3A649), F3Y22_tig00110483pilonHSYRG00383 (A0A6A3ACY9), F3Y22_tig00110393pilonHSYRG00117 (A0A6A3ARJ4), F3Y22_tig00110332pilonHSYRG01508 (A0A6A3AXC9), F3Y22_tig00110109pilonHSYRG00061 (A0A6A3BI03), F3Y22_tig00015148pilonHSYRG00002 (A0A6A3BY50)
  an acyl-CoA + a 1,2-diacyl-sn-glycerol = a triacyl-sn-glycerol + CoA [RHEA:10868]
  a long chain fatty alcohol + a fatty acyl-CoA = a long-chain alcohol wax ester + CoA [RHEA:38443]
Other members. Genes: F3Y22_tig00110247pilonHSYRG00062 (A0A6A3B868)
